# Notch signaling pathway - Oratosquilla oratoria (Japanese mantis shrimp)
KEGG pathway oot04330
Organism: Oratosquilla oratoria (Japanese mantis shrimp) (Eukaryotes > Animals > other Arthropods > Crustaceans)
The steps and any description are KEGG's general ones. This genome's genes are matched to them by orthology.
Only part of this genome's gene assignments is listed here.
Class: Environmental Information Processing > Signal transduction

## Interactions and regulation (reference wiring, genes placed by orthology)
  Key: -> activation, -| inhibition, => induced expression, =| repressed expression, --- binding, -+- dissociation, ..> indirect effect, -/- lost interaction, ... state change.
  Delta -> N
  N is linked to 143024875 [RBPSUH] via Notch intracellular domain
  143024875 [RBPSUH] --- Bx42
  143024875 [RBPSUH] => Hey
  Ser -> N (inhibition)
  143040670 [ADAM17]/143040671 [ADAM17]/143040672 [ADAM17] -> N
  numb -| N
  the complex of aph-1 + Psn + pen-2 -> N
  Gcn5 -> 143024875 [RBPSUH]
  dsh -| N
  the complex of HDAC1 + CtBP -| 143024875 [RBPSUH]
  HDAC1 -| 143024875 [RBPSUH]
  HDAC1 -| 143024875 [RBPSUH]

## Genes
  dsh (143026477): segment polarity protein dishevelled [K02353]
  N (143017461): Notch 1 [K02599]
  CtBP (143024856): C-terminal binding protein [K04496; EC 1.1.1.428]
  Psn (143035966): (RefSeq) presenilin [K04505; EC 3.4.23.-]
  Delta (143027146): delta [K06051]
  Ser (143029745): jagged-1 [K06052]
  143024875: recombining binding protein suppressor of hairless [K06053]
  numb (143039544): numb [K06057]
  143040670: ADAM 17-like protease [K06059; EC 3.4.24.86]
  143040671: ADAM 17-like protease [K06059; EC 3.4.24.86]
  143040672: ADAM 17-like protease isoform X1 [K06059; EC 3.4.24.86]
  Gcn5 (143036482): histone acetyltransferase [K06062; EC 2.3.1.48]
  Bx42 (143041034): SNW domain-containing protein 1 [K06063]
  HDAC1 (143040252): histone deacetylase 1/2 [K06067; EC 3.5.1.98]
  pen-2 (143020900): presenilin enhancer 2 [K06170]
  aph-1 (143029603): gamma-secretase subunit APH-1 [K06172]
  Hey (143034940): hairy and enhancer of split related with YRPW motif [K09091]
